MapMan bin: RNA biosynthesis > transcriptional regulation > transcription factor (CAMTA)
Species: Cenchrus purpureus
Database: MapMan bin assignment (PLAZA 5.0)
Identifier: 15.5.26
Parent bin: RNA biosynthesis > transcriptional regulation

Genes assigned to this bin (17):
GWHGAORA023251, GWHGAORA006289, GWHGAORA027749, GWHGAORA046017, GWHGAORA030390, GWHGAORA007090, GWHGAORA061451, GWHGAORA017825, GWHGAORA007087, GWHGAORA017827, GWHGAORA049610, GWHGAORA056185, GWHGAORA026523, GWHGAORA054867, GWHGAORA007085, GWHGAORA048699, GWHGAORA052583
